Protoheme biosynthesis in Alcanivorax profundi

Class: Porphyrin-containing compound metabolism. Proteins placed by automatic annotation (unreviewed entries).

Sub-pathway: protoheme from protoporphyrin-IX
Step 1 of 1: protoporphyrin ferrochelatase (EC 4.98.1.1); coproporphyrin ferrochelatase (EC 4.99.1.9). Genes: hemH (D4A39_06430, A0A418XYR7)
  heme b + 2 H(+) = protoporphyrin IX + Fe(2+) [RHEA:22584]
  Fe-coproporphyrin III + 2 H(+) = coproporphyrin III + Fe(2+) [RHEA:49572]

Not placed at a step:
Other members. Genes: D4A39_14635 (A0A418XUV6)
